Glycerolipid metabolism - Dolichospermum compactum
KEGG pathway dcm00561
Organism: Dolichospermum compactum (Prokaryotes > Bacteria > Cyanobacteriota > Dolichospermum)
Projected from a reference pathway through KEGG orthologs, so not all of it need apply to this organism.
Only part of this genome's gene assignments is listed here.
Class: Metabolism > Lipid metabolism

[Acylglycerol degradation (module M00098, complete in this genome)]
(1) Triacylglycerol => 1,2-Diacyl-sn-glycerol. Triacylglycerol + H2O <=> 1,2-Diacyl-sn-glycerol + Fatty acid (R02250, EC 3.1.1.3). Catalysed by triacylglycerol lipase: NIES806_07510.
(2) 1,2-Diacyl-sn-glycerol => 1-Acylglycerol. 1,2-Diacyl-sn-glycerol + H2O <=> 1-Acylglycerol + Fatty acid (R02687, EC 3.1.1.3). Catalysed by triacylglycerol lipase: NIES806_07510.
(3) 1-Acylglycerol => Glycerol. 1-Acylglycerol + H2O <=> Glycerol + Fatty acid (R01351, EC 3.1.1.23). Catalysed by acylglycerol lipase: NIES806_16490.

[Triacylglycerol biosynthesis (module M00089, partly present)]
(1) sn-Glycerol 3-phosphate => 1-Acyl-sn-glycerol 3-phosphate. Reaction R00851.
(2) 1-Acyl-sn-glycerol 3-phosphate => Phosphatidate. Phosphatidate + CoA <=> 1-Acyl-sn-glycerol 3-phosphate + Acyl-CoA (R02241, EC 2.3.1.51). Catalysed by 1-acyl-sn-glycerol-3-phosphate acyltransferase: NIES806_25840.
(3) Phosphatidate => 1,2-Diacyl-sn-glycerol. Reaction R02239.
(4) 1,2-Diacyl-sn-glycerol => Triacylglycerol. Triacylglycerol + CoA <=> 1,2-Diacyl-sn-glycerol + Acyl-CoA (R02251, EC 2.3.1.20). Catalysed by diacylglycerol/phytol O-acyltransferase: NIES806_35900.

[Further reactions]
* UDP-glucose => UDP-6-sulfoquinovose. UDP-glucose + Sulfite <=> UDP-6-sulfoquinovose + H2O (R05775, EC 3.13.1.1). Catalysed by UDP-sulfoquinovose synthase: NIES806_40370.
* Acyl phosphate + sn-Glycerol 3-phosphate => 1-Acyl-sn-glycerol 3-phosphate. Acyl phosphate + sn-Glycerol 3-phosphate <=> 1-Acyl-sn-glycerol 3-phosphate + Orthophosphate (R12241, EC 2.3.1.275). Catalysed by acyl phosphate:glycerol-3-phosphate acyltransferase: NIES806_36830.
* 1,2-Diacyl-sn-glycerol => Phosphatidate. ATP + 1,2-Diacyl-sn-glycerol <=> ADP + Phosphatidate (R02240, EC 2.7.1.107). Catalysed by diacylglycerol kinase (ATP): NIES806_41990.
* 1,2-Diacyl-sn-glycerol => 3-D-Glucosyl-1,2-diacylglycerol. UDP-glucose + 1,2-Diacyl-sn-glycerol <=> UDP + 3-D-Glucosyl-1,2-diacylglycerol (R02689, EC 2.4.1.336). Catalysed by 1,2-diacylglycerol 3-beta-glucosyltransferase: NIES806_30060.
* 3-D-Glucosyl-1,2-diacylglycerol <=> 1,2-Diacyl-3-beta-D-galactosyl-sn-glycerol (R11080, EC 5.1.3.34). Catalysed by monoglucosyldiacylglycerol epimerase: NIES806_33650.
* D-Glyceraldehyde <=> D-Glycerate. D-Glyceraldehyde + NAD+ + H2O <=> D-Glycerate + NADH + H+ (R01752, EC 1.2.1.3). Catalysed by aldehyde dehydrogenase (NAD+): NIES806_13680.
* D-Glycerate => 3-Phospho-D-glycerate. ATP + D-Glycerate <=> ADP + 3-Phospho-D-glycerate (R01514, EC 2.7.1.31). Catalysed by D-glycerate 3-kinase: NIES806_46600.
* Acyl-[acyl-carrier protein] => Acyl phosphate. Acyl-[acyl-carrier protein] + Orthophosphate <=> Acyl phosphate + Acyl-carrier protein (R12240, EC 2.3.1.274). Catalysed by phosphate acyltransferase: NIES806_18340.

[Modules complete in this genome]
* Acylglycerol degradation (M00098)
